Organism: Streptomyces diastatochromogenes. Proteins placed by automatic annotation (unreviewed entries).

Member: trehalose-phosphatase (EC 3.1.3.12). Genes: BEK98_15295 (A0A233SIP3)
  alpha,alpha-trehalose 6-phosphate + H2O = alpha,alpha-trehalose + phosphate [RHEA:23420]
Other members. Genes: BEK98_30275 (A0A233S790)

Pathway: trehalose biosynthesis (glycan biosynthesis) in Streptomyces diastatochromogenes.
